MapMan bin: Nucleotide metabolism > purines > extracellular ATP > ATP exporter (ANT1)
Species: Medicago truncatula
Database: MapMan bin assignment (PLAZA 5.0)
Identifier: 6.1.6.1
Parent bin: Nucleotide metabolism > purines > extracellular ATP

Genes assigned to this bin (1):
- Medtr3g104500
